5-methoxycarbonylmethyl-2-thiouridine-tRNA biosynthesis in Canis lupus dingo

Class: tRNA modification. Proteins placed by automatic annotation (unreviewed entries).

Member: molybdopterin synthase sulfurtransferase (EC 2.8.1.11); molybdopterin-synthase adenylyltransferase (EC 2.7.7.80). Genes: MOCS3 (A0A8C0L179)
  [molybdopterin-synthase sulfur-carrier protein]-C-terminal Gly-Gly-AMP + S-sulfanyl-L-cysteinyl-[cysteine desulfurase] + AH2 = [molybdopterin-synthase sulfur-carrier protein]-C-terminal-Gly-aminoethanethioate + L-cysteinyl-[cysteine desulfurase] + A + AMP + 2 H(+) [RHEA:48612]
  [molybdopterin-synthase sulfur-carrier protein]-C-terminal Gly-Gly + ATP + H(+) = [molybdopterin-synthase sulfur-carrier protein]-C-terminal Gly-Gly-AMP + diphosphate [RHEA:43616]
Member: tRNA carboxymethyluridine synthase (EC 2.3.1.311). Genes: ELP3 (A0A8C0QZZ6)
  uridine(34) in tRNA + acetyl-CoA + S-adenosyl-L-methionine + H2O = 5-(carboxymethyl)uridine(34) in tRNA + 5'-deoxyadenosine + L-methionine + CoA + 2 H(+) [RHEA:61020]
Other members. Genes: ELP4 (A0A8C0JLK6), CTU2 (A0A8C0JTA4), ELP5 (A0A8C0KB42), ELP2 (A0A8C0KEN7), ELP6 (A0A8C0KQQ8), CTU1 (A0A8C0L477), ELP1 (A0A8C0L7A1), ATPBD3 (A0A8C0R3W7)
